Organism: Platysternon megacephalum. Proteins placed by automatic annotation (unreviewed entries).

Sub-pathway: betaine aldehyde from choline (cytochrome c reductase route)
Step 1 of 1: choline dehydrogenase (EC 1.1.99.1). Genes: DR999_PMT04583 (A0A4D9EYI1)
  choline + A = betaine aldehyde + AH2 [RHEA:17433]

Pathway: betaine biosynthesis via choline pathway (amine and polyamine biosynthesis) in Platysternon megacephalum.
